Pathway: Meiosis - yeast - Scedosporium apiospermum
KEGG pathway sapo04113
Organism: Scedosporium apiospermum (Eukaryotes > Fungi > Ascomycetes > Sordariomycetes)
Projected from a reference pathway through KEGG orthologs, so not all of it need apply to this organism.
Class: Cellular Processes > Cell growth and death

During meiosis, a single round of DNA replication is followed by two rounds of chromosome segregation, called meiosis I and meiosis II. At meiosis I, one pair of sister chromatids recombines with, then segregates from, its homologous pair, while the sister chromatids segregate from each other at meoisis II. In yeast, the switch to enter growth phase or meiosis phase is controlled by nutritional signals. At the onset of meiosis, nutritional signaling pathways converge on transcriptional regulation of Ime1. Ime1 is a transcriptional activator to promote expression of early meiosis-specific genes required for pre-meiotic DNA replication and meiotic recombination. Two of the early meiosis-specific genes, a transcriptional activator, Ndt80, and a CDK2 homolog, Ime2, are required for the transcription of middle meiosis-specific genes, which includes B-type cyclin genes and genes involved in spore wall formation. Polo-like kinase Cdc5, whose expression is activated by Ndt80, is required for the critical step in meiotic progression. Cdc5 regulates sister-kinetochore co-orientation by promoting the localization of Mam1 and Lrs4, components of the co-orientation complex, to kinetochores. Cdc5 also phosphorylates the meiotic cohesin subunit Rec8, which is essential for its cleavage and removal by separase. Moreover, Cdc5 promotes the release of protein phosphatase Cdc14 from the nuclezus, which is required for anaphase I spindle disassembly and exit from meiosis I. The centromeric protein Sgo1 is a key regulator of meiotic chromosome segregation. Sgo1 with PP2A may protect pericentromeric but not arm cohesion of sister chromatids during meiosis I. Sgo1 then disappears at meiosis II to allow sister chromatids to separate.

Interactions and regulation (reference wiring, genes placed by orthology):
  D-Glucose is linked to SAPIO_CDS4688 [GNAI] group (SAPIO_CDS4688 [GNAI], SAPIO_CDS7353 [GNAI], SAPIO_CDS6529 [GNAI], SAPIO_CDS7797 [GNAI]) (relation type not given).
  SAPIO_CDS4688 [GNAI] group activates SAPIO_CDS0783 [adenylate cyclase].
  SAPIO_CDS8386 [KRAS] activates SAPIO_CDS0783 [adenylate cyclase].
  SAPIO_CDS5622 [HRAD1] binds SAPIO_CDS3517 [HRAD17].
  SAPIO_CDS8433 [MAD1] inhibits the complex of SAPIO_CDS10223 [APC1] group (SAPIO_CDS10223 [APC1], SAPIO_CDS7716 [APC3], SAPIO_CDS8202 [APC3], SAPIO_CDS5913 [APC4], SAPIO_CDS5232 [APC5], SAPIO_CDS8867 [APC6], SAPIO_CDS8851 [APC8], SAPIO_CDS6651 [APC10]) + SAPIO_CDS1421 [CDC20].
  SAPIO_CDS5866 [PKA]/SAPIO_CDS7430 [PKA] activates SAPIO_CDS10609 [EFG1] by phosphorylation.
  SAPIO_CDS10645 [SWE1] inhibits SAPIO_CDS9322 [CDC28] by phosphorylation.
  SAPIO_CDS5673 [ESP1] inhibits the complex of SAPIO_CDS5936 [SMC3] + SAPIO_CDS0570 [SMC1] + SAPIO_CDS10415 [STAG1_2] and SAPIO_CDS3205 [CDC14].
  SAPIO_CDS3205 [CDC14] indirectly activates SAPIO_CDS9322 [CDC28].
  SAPIO_CDS5673 [ESP1] inhibits the complex of SAPIO_CDS5936 [SMC3] + SAPIO_CDS0570 [SMC1] + SAPIO_CDS10415 [STAG1_2].
  SAPIO_CDS5866 [PKA]/SAPIO_CDS7430 [PKA] inhibits SAPIO_CDS3067 [RIM15] by phosphorylation.
  SAPIO_CDS9322 [CDC28] activates SAPIO_CDS3480 [CDC6] by phosphorylation.
  SAPIO_CDS3480 [CDC6] binds SAPIO_CDS6825 [ORC1] group (SAPIO_CDS6825 [ORC1], SAPIO_CDS9521 [ORC2], SAPIO_CDS3405 [ORC3], SAPIO_CDS7263 [ORC4], SAPIO_CDS2821 [ORC5], SAPIO_CDS7489 [ORC6]).
  SAPIO_CDS6825 [ORC1] group binds SAPIO_CDS8856 [MCM5] group (SAPIO_CDS8856 [MCM5], SAPIO_CDS0742 [MCM7], SAPIO_CDS3341 [MCM4], SAPIO_CDS10734 [MCM2], SAPIO_CDS0851 [MCM3], SAPIO_CDS9786 [MCM6]).
  SAPIO_CDS7047 [CDC45] binds SAPIO_CDS8856 [MCM5] group.
  The complex of SAPIO_CDS2740 [CDC7] + SAPIO_CDS5428 [DBF4] activates SAPIO_CDS8856 [MCM5] group by phosphorylation.

Genes:
  SAPIO_CDS9413: Target of rapamycin [K07203; EC 2.7.11.1]
  SAPIO_CDS9322: Cyclin-dependent kinase 1 [K04563; EC 2.7.11.22]
  SAPIO_CDS2512: hypothetical protein [K08139]
  SAPIO_CDS4221: hypothetical protein [K08139]
  SAPIO_CDS4812: Uncharacterized protein [K08139]
  SAPIO_CDS1634: hypothetical protein [K08139]
  SAPIO_CDS0737: hypothetical protein [K08139]
  SAPIO_CDS7408: MFS sugar transporter-like protein [K08139]
  SAPIO_CDS6332: hypothetical protein [K08139]
  SAPIO_CDS6458: hypothetical protein [K08139]
  SAPIO_CDS7913: hypothetical protein [K08139]
  SAPIO_CDS2700: Carbon catabolite-derepressing protein kinase [K12761; EC 2.7.11.1]
  SAPIO_CDS4688: hypothetical protein [K04630]
  SAPIO_CDS7353: hypothetical protein [K04630]
  SAPIO_CDS6529: hypothetical protein [K04630]
  SAPIO_CDS7797: hypothetical protein [K04630]
  SAPIO_CDS8386: hypothetical protein [K07827]
  SAPIO_CDS0783: Adenylate cyclase [K01768; EC 4.6.1.1]
  SAPIO_CDS5866: Catalytic subunit of cAMP-dependent protein kinase [K04345; EC 2.7.11.11]
  SAPIO_CDS7430: cGMP-dependent protein kinase [K04345; EC 2.7.11.11]
  SAPIO_CDS10609: Cell pattern formation-associated protein stuA [K12763]
  SAPIO_CDS3480: Cell division control protein [K02213]
  SAPIO_CDS6825: hypothetical protein [K02603]
  SAPIO_CDS9521: Uncharacterized protein [K02604]
  SAPIO_CDS3405: hypothetical protein [K02605]
  SAPIO_CDS7263: Origin recognition complex subunit 4 [K02606]
  SAPIO_CDS2821: Uncharacterized protein [K02607]
  SAPIO_CDS7489: Origin recognition complex subunit 6 [K02608]
  SAPIO_CDS10734: DNA replication licensing factor mcm2 [K02540; EC 5.6.2.3]
  SAPIO_CDS0851: DNA replication licensing factor mcm3 [K02541; EC 5.6.2.3]
  SAPIO_CDS3341: DNA replication licensing factor mcm4 [K02212; EC 5.6.2.3]
  SAPIO_CDS8856: DNA replication licensing factor mcm5 [K02209; EC 5.6.2.3]
  SAPIO_CDS9786: DNA replication licensing factor mcm6 [K02542; EC 5.6.2.3]
  SAPIO_CDS0742: DNA replication licensing factor mcm7 [K02210; EC 5.6.2.3]
  SAPIO_CDS7047: putative sna41 protein [K06628]
  SAPIO_CDS2740: Cell cycle serine/threonine-protein kinase hsk1 [K02214; EC 2.7.11.1]
  SAPIO_CDS5428: Uncharacterized protein [K02309]
  SAPIO_CDS3067: hypothetical protein [K12767; EC 2.7.11.36]
  SAPIO_CDS10406: Cyclin [K06659]
  SAPIO_CDS3205: Dual specificity phosphatase [K06639; EC 3.1.3.16, 3.1.3.48]
  SAPIO_CDS5840: [Myosin-light-chain] phosphatase [K06269; EC 3.1.3.16]
  SAPIO_CDS1427: Serine/threonine-protein phosphatase PP-Z [K06269; EC 3.1.3.16]
  SAPIO_CDS10645: hypothetical protein [K03114; EC 2.7.11.1]
  SAPIO_CDS5622: DNA repair exonuclease rad1 [K02830; EC 3.1.11.2]
  SAPIO_CDS3517: hypothetical protein [K06662]
  SAPIO_CDS5673: Cell division-associated protein bimb [K02365; EC 3.4.22.49]
  SAPIO_CDS0570: Structural maintenance of chromosomes protein [K06636]
  SAPIO_CDS5936: Chromosome segregation protein sudA [K06669]
  SAPIO_CDS10415: STAG domain-containing protein [K06671]
  SAPIO_CDS8433: Spindle assembly checkpoint component mad1 [K06679]
  SAPIO_CDS10223: hypothetical protein [K03348]
  SAPIO_CDS7716: hypothetical protein [K03350]
  SAPIO_CDS8202: hypothetical protein [K03350]
  SAPIO_CDS5913: hypothetical protein [K03351]
  SAPIO_CDS5232: Uncharacterized protein [K03352]
  SAPIO_CDS8867: hypothetical protein [K03353]
  SAPIO_CDS8851: Uncharacterized protein [K03355]
  SAPIO_CDS6651: hypothetical protein [K03357]
  SAPIO_CDS1421: WD-repeat containing protein slp1 [K03363]
  SAPIO_CDS3462: hypothetical protein [K02178; EC 2.7.11.1]
  SAPIO_CDS10482: Protein phosphatase 2A regulatory B subunit [K11584]
  SAPIO_CDS5920: hypothetical protein [K03456]

Compounds on the reference map, across all species:
D-Glucose; HCO3-; 3',5'-Cyclic AMP

Related pathways:
  Cell cycle - yeast; Ubiquitin mediated proteolysis
